brassinosteroid biosynthesis III

Organism: Zea mays CML228
Source: MaizeGDB_E2P2_CML228 E2P2 pathway table (computationally predicted pathway/genome database)

Reactions in order:
1. campesterol => campest-4-en-3β-ol (EC 5.3.3.1; RXN-709)
   no enzyme is linked to this step in the database
2. campest-4-en-3β-ol + NAD+ => campest-4-en-3-one + NADH + H+ (EC 1.1.1.357; RXN-710)
   no enzyme is linked to this step in the database
3. campesterol + NAD+ => campest-5-en-3-one + NADH (EC 1.1.1.145; RXN-4262)
   enzyme: 3beta-hydroxy-Delta(5)-steroid dehydrogenase, encoded by Zm00022ab063970, Zm00022ab117010, Zm00022ab335790
4. campest-5-en-3-one => campest-4-en-3-one (EC 5.3.3.1; RXN-4263)
   no enzyme is linked to this step in the database
5. campesterol + NAD(P)+ => campest-4-en-3-one + NAD(P)H (EC 1.1.1.51; RXN-4264)
   enzyme: 3(or 17)beta-hydroxysteroid dehydrogenase, encoded by Zm00022ab063970, Zm00022ab117010, Zm00022ab335790
6. H+ + campest-4-en-3-one + NADPH => (5α)-campestan-3-one + NADP+ (EC 1.3.1; RXN-711)
   no enzyme is linked to this step in the database
   follows step 2, 4

Genes (3): Zm00022ab063970, Zm00022ab117010, Zm00022ab335790

Identifier: PWY-2602
Synonyms: campesterol degradation; campest-4-en-3-one biosynthesis
Pathway class: Brassinosteroid Biosynthesis
Linked pathways: (5α)-campestan-3-one -> brassinosteroid biosynthesis I
Evidence in the reference record: experimental
References: PMID 10398719, 15286289, 10550629, 2243100, 13276386

Summary (from the reference record of this pathway):
The conversion of campesterol to campest-4-en-3-one is thought to be a two-step process in Arabidopsis occuring via the formation of campest-4-en-3β-ol [PMID 10398719]. Enzymes that catalyze the conversion from 3β-hydroxy-Δ5-6-steroid to 3-oxo-Δ4-5 isomerase have been reported in bacteria and mammals. In bacteria the conversion requires two separate enzymes [PMID 13276386] whereas in mammals both enzymatic activities seems to reside in one single protein [PMID 2243100]. Although the two-step conversion is generally thought to occur through a primary oxidation step followed by the rearrangement of the double bond, the opposite succession of event has not been dismissed.
